A KEGG organism pathway
Organism: Streptococcus cristatus (Prokaryotes > Bacteria > Bacilli > Streptococcus)
The steps and any description are KEGG's general ones. This genome's genes are matched to them by orthology.

Reaction sequence 1 (genes listed for only part of it):
1) GTP => Formamidopyrimidine nucleoside triphosphate. GTP + H2O <=> Formamidopyrimidine nucleoside triphosphate (R00428, EC 3.5.4.16). Catalysed by GTP cyclohydrolase IA: folE (I872_00740).
2) Formamidopyrimidine nucleoside triphosphate => 2,5-Diaminopyrimidine nucleoside triphosphate. Formamidopyrimidine nucleoside triphosphate + H2O <=> 2,5-Diaminopyrimidine nucleoside triphosphate + Formate (R05046, EC 3.5.4.16). Catalysed by GTP cyclohydrolase IA: folE.
3) 2,5-Diaminopyrimidine nucleoside triphosphate <=> 2,5-Diamino-6-(5'-triphosphoryl-3',4'-trihydroxy-2'-oxopentyl)-amino-4-oxopyrimidine (R05048, EC 3.5.4.16). Catalysed by GTP cyclohydrolase IA: folE.
4) 2,5-Diamino-6-(5'-triphosphoryl-3',4'-trihydroxy-2'-oxopentyl)-amino-4-oxopyrimidine => 7,8-Dihydroneopterin 3'-triphosphate. 7,8-Dihydroneopterin 3'-triphosphate + H2O <=> 2,5-Diamino-6-(5'-triphosphoryl-3',4'-trihydroxy-2'-oxopentyl)-amino-4-oxopyrimidine (R04639, EC 3.5.4.16). Catalysed by GTP cyclohydrolase IA: folE.
5) 7,8-Dihydroneopterin 3'-triphosphate => Dihydroneopterin phosphate. 7,8-Dihydroneopterin 3'-triphosphate + H2O <=> Dihydroneopterin phosphate + Diphosphate (R04638, EC 3.6.1.67). Catalysed by dihydroneopterin triphosphate diphosphatase: I872_01805.
6) Dihydroneopterin phosphate => 7,8-Dihydroneopterin. Reaction R04621. No gene is listed for this step.
7) 7,8-Dihydroneopterin => 6-(Hydroxymethyl)-7,8-dihydropterin. 7,8-Dihydroneopterin <=> Glycolaldehyde + 6-(Hydroxymethyl)-7,8-dihydropterin (R03504, EC 4.1.2.25). Catalysed by dihydroneopterin aldolase / 2-amino-4-hydroxy-6-hydroxymethyldihydropteridine diphosphokinase: I872_00745.
8) 6-(Hydroxymethyl)-7,8-dihydropterin => 6-Hydroxymethyl-7,8-dihydropterin diphosphate. ATP + 6-(Hydroxymethyl)-7,8-dihydropterin <=> AMP + 6-Hydroxymethyl-7,8-dihydropterin diphosphate (R03503, EC 2.7.6.3). Catalysed by dihydroneopterin aldolase / 2-amino-4-hydroxy-6-hydroxymethyldihydropteridine diphosphokinase: I872_00745.
9) From the product of step 7: 6-(Hydroxymethyl)-7,8-dihydropterin => Dihydropteroate. 6-(Hydroxymethyl)-7,8-dihydropterin + 4-Aminobenzoate <=> Dihydropteroate + H2O (R03066, EC 2.5.1.15). Catalysed by dihydropteroate synthase: I872_00730.
10) From the product of step 8: 6-Hydroxymethyl-7,8-dihydropterin diphosphate => Dihydropteroate. 6-Hydroxymethyl-7,8-dihydropterin diphosphate + 4-Aminobenzoate <=> Diphosphate + Dihydropteroate (R03067, EC 2.5.1.15). Catalysed by dihydropteroate synthase: I872_00730.
11) Dihydropteroate => Dihydrofolate. ATP + Dihydropteroate + L-Glutamate <=> ADP + Orthophosphate + Dihydrofolate (R02237, EC 6.3.2.12, 6.3.2.17). Catalysed by dihydrofolate synthase / folylpolyglutamate synthase: I872_00735, I872_09890.
12) Dihydrofolate <=> Tetrahydrofolate. Tetrahydrofolate + NAD+ <=> Dihydrofolate + NADH + H+ (R00936, EC 1.5.1.3). Catalysed by dihydrofolate reductase: I872_03075. Alternatively: Tetrahydrofolate + NADP+ <=> Dihydrofolate + NADPH + H+ (R00939, EC 1.5.1.3). Catalysed by dihydrofolate reductase: I872_03075.

Further reactions:
  Dihydrofolate <=> Folate. Dihydrofolate + NAD+ <=> Folate + NADH + H+ (R02235, EC 1.5.1.3). Catalysed by dihydrofolate reductase: I872_03075.
  Folate => Tetrahydrofolate. Tetrahydrofolate + 2 NAD+ <=> Folate + 2 NADH + 2 H+ (R00937, EC 1.5.1.3). Catalysed by dihydrofolate reductase: I872_03075.
  Tetrahydrofolate <=> THF-L-glutamate. ATP + Tetrahydrofolate + L-Glutamate <=> ADP + Orthophosphate + THF-L-glutamate (R00942, EC 6.3.2.17). Catalysed by dihydrofolate synthase / folylpolyglutamate synthase: I872_00735, I872_09890.
  Folate => Tetrahydrofolate. Tetrahydrofolate + 2 NADP+ <=> Folate + 2 NADPH + 2 H+ (R00940, EC 1.5.1.3). Catalysed by dihydrofolate reductase: I872_03075.
  Dihydrofolate <=> Folate. Dihydrofolate + NADP+ <=> Folate + NADPH + H+ (R02236, EC 1.5.1.3). Catalysed by dihydrofolate reductase: I872_03075.
  7,8-Dihydrobiopterin => Tetrahydrobiopterin. Tetrahydrobiopterin + NADP+ <=> 7,8-Dihydrobiopterin + NADPH + H+ (R11765, EC 1.5.1.3). Catalysed by dihydrofolate reductase: I872_03075.
  Chorismate => 4-Amino-4-deoxychorismate. Chorismate + L-Glutamine <=> 4-Amino-4-deoxychorismate + L-Glutamate (R01716, EC 2.6.1.85). Catalysed by para-aminobenzoate synthetase / 4-amino-4-deoxychorismate lyase: I872_01090.
  4-Amino-4-deoxychorismate => 4-Aminobenzoate. 4-Amino-4-deoxychorismate <=> 4-Aminobenzoate + Pyruvate (R05553, EC 4.1.3.38). Catalysed by para-aminobenzoate synthetase / 4-amino-4-deoxychorismate lyase: I872_01090.
  THF-polyglutamate <=> THF-polyglutamate. ATP + THF-polyglutamate(n) + L-Glutamate <=> ADP + Orthophosphate + THF-polyglutamate(n+1) (R04241, EC 6.3.2.17). Catalysed by dihydrofolate synthase / folylpolyglutamate synthase: I872_00735, I872_09890.

Name of this pathway: Folate biosynthesis - Streptococcus cristatus
KEGG pathway soi00790
Class: Metabolism > Metabolism of cofactors and vitamins
